Clusters of the STRING functional association network
Organism: Oryza barthii
Each line gives the genes, then the name.

A0A0D3EJ64, A0A0D3EK22, A0A0D3EKJ3, A0A0D3EKL5, A0A0D3EKZ6, A0A0D3ELC4, A0A0D3ERN6, A0A0D3ETH0, A0A0D3EUA4, A0A0D3EW27, A0A0D3EWA1, A0A0D3EWF0, A0A0D3EZB3, A0A0D3F3F7, A0A0D3F3I3, A0A0D3F626, A0A0D3F7L6, A0A0D3FBD1, A0A0D3FDX7, A0A0D3FFY0, A0A0D3FKQ2, A0A0D3FLL2, A0A0D3FLL7, A0A0D3FNC7, A0A0D3FPK8, A0A0D3FSK8, A0A0D3FT90, A0A0D3FWN6, A0A0D3G2I9, A0A0D3G8G7, A0A0D3G8K7, A0A0D3G991, A0A0D3G9L6, A0A0D3GAZ2, A0A0D3GBG0, A0A0D3GD58, A0A0D3GD63, A0A0D3GEX1, A0A0D3GG39, A0A0D3GJ15, A0A0D3GMV8, A0A0D3GNQ5, A0A0D3GP41, A0A0D3GQ95, A0A0D3GQ96, A0A0D3GTT9, A0A0D3GUD3, A0A0D3GZJ9, A0A0D3H2N7, A0A0D3H3H3, A0A0D3H8Q9, A0A0D3H9H7, A0A0D3HE33, A0A0D3HML5, A0A0D3HN19, A0A0D3HRN4, A0A0D3HRZ2, A0A0D3HT11, A0A0D3HWJ5 -> G0 and Early G1, and SANT  SWI3, ADA2, N-CoR and TFIIIB DNA-binding domains
A0A0D3EJ64, A0A0D3EK22, A0A0D3EKL5, A0A0D3EKZ6, A0A0D3ELC4, A0A0D3ERN6, A0A0D3ETH0, A0A0D3EUA4, A0A0D3EW27, A0A0D3EWA1, A0A0D3EZB3, A0A0D3F3F7, A0A0D3F3I3, A0A0D3F626, A0A0D3F7L6, A0A0D3FBD1, A0A0D3FDX7, A0A0D3FFY0, A0A0D3FKQ2, A0A0D3FLL2, A0A0D3FLL7, A0A0D3FNC7, A0A0D3FPK8, A0A0D3FSK8, A0A0D3FT90, A0A0D3FWN6, A0A0D3G2I9, A0A0D3G8G7, A0A0D3G991, A0A0D3G9L6, A0A0D3GAZ2, A0A0D3GBG0, A0A0D3GD58, A0A0D3GD63, A0A0D3GEX1, A0A0D3GG39, A0A0D3GJ15, A0A0D3GMV8, A0A0D3GNQ5, A0A0D3GP41, A0A0D3GQ95, A0A0D3GQ96, A0A0D3GTT9, A0A0D3GZJ9, A0A0D3H2N7, A0A0D3H3H3, A0A0D3H8Q9, A0A0D3H9H7, A0A0D3HE33, A0A0D3HML5, A0A0D3HN19, A0A0D3HRN4, A0A0D3HRZ2, A0A0D3HWJ5 -> G0 and Early G1, and SANT  SWI3, ADA2, N-CoR and TFIIIB DNA-binding domains
A0A0D3EJ64, A0A0D3EK22, A0A0D3EKL5, A0A0D3EKZ6, A0A0D3ELC4, A0A0D3ERN6, A0A0D3ETH0, A0A0D3EUA4, A0A0D3EW27, A0A0D3EWA1, A0A0D3EZB3, A0A0D3F3F7, A0A0D3F3I3, A0A0D3F626, A0A0D3F7L6, A0A0D3FBD1, A0A0D3FDX7, A0A0D3FFY0, A0A0D3FKQ2, A0A0D3FLL2, A0A0D3FLL7, A0A0D3FNC7, A0A0D3FPK8, A0A0D3FSK8, A0A0D3FT90, A0A0D3G2I9, A0A0D3G991, A0A0D3G9L6, A0A0D3GAZ2, A0A0D3GBG0, A0A0D3GD58, A0A0D3GD63, A0A0D3GEX1, A0A0D3GG39, A0A0D3GMV8, A0A0D3GP41, A0A0D3GQ95, A0A0D3GQ96, A0A0D3GTT9, A0A0D3GZJ9, A0A0D3H2N7, A0A0D3H3H3, A0A0D3H9H7, A0A0D3HE33, A0A0D3HML5, A0A0D3HN19, A0A0D3HRN4, A0A0D3HRZ2, A0A0D3HWJ5 -> G0 and Early G1, and SANT  SWI3, ADA2, N-CoR and TFIIIB DNA-binding domains
A0A0D3EJ64, A0A0D3EK22, A0A0D3EKL5, A0A0D3EKZ6, A0A0D3ELC4, A0A0D3ERN6, A0A0D3ETH0, A0A0D3EUA4, A0A0D3EW27, A0A0D3EZB3, A0A0D3F3F7, A0A0D3F3I3, A0A0D3F626, A0A0D3F7L6, A0A0D3FBD1, A0A0D3FDX7, A0A0D3FKQ2, A0A0D3FLL2, A0A0D3FLL7, A0A0D3FNC7, A0A0D3FPK8, A0A0D3FSK8, A0A0D3FT90, A0A0D3G2I9, A0A0D3G9L6, A0A0D3GAZ2, A0A0D3GBG0, A0A0D3GD63, A0A0D3GEX1, A0A0D3GG39, A0A0D3GMV8, A0A0D3GQ95, A0A0D3GQ96, A0A0D3GTT9, A0A0D3GZJ9, A0A0D3H2N7, A0A0D3H3H3, A0A0D3H9H7, A0A0D3HE33, A0A0D3HML5, A0A0D3HN19, A0A0D3HRN4, A0A0D3HRZ2, A0A0D3HWJ5 -> Mixed, incl. G0 and Early G1, and MYB-like transcription factor EOBI/EOBII-like, plant
A0A0D3EJ64, A0A0D3EK22, A0A0D3EKL5, A0A0D3EKZ6, A0A0D3ELC4, A0A0D3ERN6, A0A0D3ETH0, A0A0D3EUA4, A0A0D3EW27, A0A0D3F3F7, A0A0D3F3I3, A0A0D3F626, A0A0D3F7L6, A0A0D3FBD1, A0A0D3FDX7, A0A0D3FKQ2, A0A0D3FLL2, A0A0D3FLL7, A0A0D3FNC7, A0A0D3FPK8, A0A0D3FSK8, A0A0D3G9L6, A0A0D3GAZ2, A0A0D3GBG0, A0A0D3GD63, A0A0D3GEX1, A0A0D3GG39, A0A0D3GMV8, A0A0D3GQ95, A0A0D3GQ96, A0A0D3GZJ9, A0A0D3H2N7, A0A0D3H3H3, A0A0D3H9H7, A0A0D3HE33, A0A0D3HML5, A0A0D3HN19, A0A0D3HRN4, A0A0D3HWJ5 -> Mixed, incl. G0 and Early G1, and Positive regulation of auxin mediated signaling pathway
A0A0D3EJ64, A0A0D3EK22, A0A0D3EKL5, A0A0D3EKZ6, A0A0D3ELC4, A0A0D3EUA4, A0A0D3EW27, A0A0D3F3F7, A0A0D3F3I3, A0A0D3F626, A0A0D3F7L6, A0A0D3FBD1, A0A0D3FDX7, A0A0D3FKQ2, A0A0D3FLL2, A0A0D3FLL7, A0A0D3FPK8, A0A0D3FSK8, A0A0D3G9L6, A0A0D3GBG0, A0A0D3GD63, A0A0D3GEX1, A0A0D3GG39, A0A0D3GMV8, A0A0D3GZJ9, A0A0D3H2N7, A0A0D3H3H3, A0A0D3H9H7, A0A0D3HE33, A0A0D3HML5, A0A0D3HN19, A0A0D3HRN4, A0A0D3HWJ5 -> Mixed, incl. G0 and Early G1, and Regulation of cytokinesis
A0A0D3EKL5, A0A0D3ELC4, A0A0D3EUA4, A0A0D3EW27, A0A0D3F3F7, A0A0D3F3I3, A0A0D3F626, A0A0D3F7L6, A0A0D3FBD1, A0A0D3FDX7, A0A0D3FLL2, A0A0D3FLL7, A0A0D3FPK8, A0A0D3FSK8, A0A0D3G9L6, A0A0D3GBG0, A0A0D3GD63, A0A0D3GEX1, A0A0D3GG39, A0A0D3GMV8, A0A0D3GZJ9, A0A0D3H2N7, A0A0D3H3H3, A0A0D3H9H7, A0A0D3HE33, A0A0D3HML5, A0A0D3HRN4, A0A0D3HWJ5 -> G0 and Early G1, and Retinoblastoma protein family
A0A0D3EKL5, A0A0D3ELC4, A0A0D3EUA4, A0A0D3F3F7, A0A0D3F3I3, A0A0D3F626, A0A0D3F7L6, A0A0D3FDX7, A0A0D3FLL2, A0A0D3FLL7, A0A0D3FSK8, A0A0D3G9L6, A0A0D3GBG0, A0A0D3GG39, A0A0D3GMV8, A0A0D3GZJ9, A0A0D3H2N7, A0A0D3H9H7, A0A0D3HE33, A0A0D3HML5, A0A0D3HRN4, A0A0D3HWJ5 -> G0 and Early G1, and Retinoblastoma protein family
A0A0D3EKL5, A0A0D3EUA4, A0A0D3F3I3, A0A0D3F626, A0A0D3F7L6, A0A0D3FDX7, A0A0D3FLL7, A0A0D3G9L6, A0A0D3GG39, A0A0D3GMV8, A0A0D3GZJ9, A0A0D3H2N7, A0A0D3H9H7, A0A0D3HE33, A0A0D3HML5, A0A0D3HRN4, A0A0D3HWJ5 -> G0 and Early G1, and Retinoblastoma protein family
A0A0D3EKL5, A0A0D3F3I3, A0A0D3F626, A0A0D3F7L6, A0A0D3FDX7, A0A0D3FLL7, A0A0D3H2N7, A0A0D3H9H7, A0A0D3HE33, A0A0D3HML5, A0A0D3HRN4, A0A0D3HWJ5 -> G0 and Early G1, and Retinoblastoma protein family
A0A0D3F626, A0A0D3F7L6, A0A0D3FLL7, A0A0D3HE33, A0A0D3HML5 -> E2F-DP heterodimerization region, and DIRP domain
A0A0D3EKL5, A0A0D3FDX7, A0A0D3H2N7, A0A0D3H9H7, A0A0D3HRN4 -> E2F-DP heterodimerization region, and DIRP domain
A0A0D3FSA8, A0A0D3GDP7, A0A0D3GR65, A0A0D3H0C9, A0A0D3HC19 -> Mixed, incl. Signal transduction by L1, and MAP kinase kinase kinase activity
A0A0D3EJ44, A0A0D3EMA6, A0A0D3EME2, A0A0D3EMM5, A0A0D3ENX3, A0A0D3ESH1, A0A0D3EU73, A0A0D3EV68, A0A0D3EYB3, A0A0D3EZD1, A0A0D3F0R2, A0A0D3F1S2, A0A0D3F5X8, A0A0D3F6U1, A0A0D3F6V0, A0A0D3F8Z3, A0A0D3F946, A0A0D3F985, A0A0D3FAJ2, A0A0D3FC48, A0A0D3FHM8, A0A0D3FID8, A0A0D3FKT6, A0A0D3FQB6, A0A0D3FQW4, A0A0D3FR89, A0A0D3FWN7, A0A0D3FWN8, A0A0D3FZK9, A0A0D3FZL9, A0A0D3G052, A0A0D3G410, A0A0D3G7G2, A0A0D3GEE7, A0A0D3GEF4, A0A0D3GJR1, A0A0D3GJX6, A0A0D3GL09, A0A0D3GMH2, A0A0D3GRK2, A0A0D3GSC0, A0A0D3GVV5, A0A0D3GXE8, A0A0D3H0K0, A0A0D3H0X8, A0A0D3H609, A0A0D3HBC7, A0A0D3HEH5, A0A0D3HI77, A0A0D3HJB7, A0A0D3HJC1, A0A0D3HMY1, A0A0D3HN45, A0A0D3HTD0, A0A0D3HWV8 -> Mixed, incl. Ion influx/efflux at host-pathogen interface, and MTERF superfamily, mitochondrial/chloroplastic
A0A0D3EJ44, A0A0D3EME2, A0A0D3EMM5, A0A0D3ENX3, A0A0D3ESH1, A0A0D3EU73, A0A0D3EV68, A0A0D3EYB3, A0A0D3EZD1, A0A0D3F0R2, A0A0D3F1S2, A0A0D3F6U1, A0A0D3F6V0, A0A0D3F8Z3, A0A0D3F946, A0A0D3F985, A0A0D3FAJ2, A0A0D3FC48, A0A0D3FID8, A0A0D3FKT6, A0A0D3FQB6, A0A0D3FQW4, A0A0D3FR89, A0A0D3FWN7, A0A0D3FWN8, A0A0D3FZL9, A0A0D3G052, A0A0D3G410, A0A0D3G7G2, A0A0D3GEE7, A0A0D3GEF4, A0A0D3GJR1, A0A0D3GJX6, A0A0D3GL09, A0A0D3GMH2, A0A0D3GRK2, A0A0D3GSC0, A0A0D3GVV5, A0A0D3GXE8, A0A0D3H0K0, A0A0D3H0X8, A0A0D3H609, A0A0D3HBC7, A0A0D3HEH5, A0A0D3HJB7, A0A0D3HJC1, A0A0D3HMY1, A0A0D3HN45, A0A0D3HTD0, A0A0D3HWV8 -> Mixed, incl. MTERF superfamily, mitochondrial/chloroplastic, and Ion influx/efflux at host-pathogen interface
A0A0D3EJ44, A0A0D3EME2, A0A0D3EMM5, A0A0D3ENX3, A0A0D3ESH1, A0A0D3EU73, A0A0D3EV68, A0A0D3EYB3, A0A0D3EZD1, A0A0D3F0R2, A0A0D3F1S2, A0A0D3F6U1, A0A0D3F6V0, A0A0D3F8Z3, A0A0D3F946, A0A0D3FAJ2, A0A0D3FID8, A0A0D3FKT6, A0A0D3FQB6, A0A0D3FQW4, A0A0D3FR89, A0A0D3FWN7, A0A0D3FWN8, A0A0D3FZL9, A0A0D3G052, A0A0D3G410, A0A0D3G7G2, A0A0D3GEE7, A0A0D3GEF4, A0A0D3GJR1, A0A0D3GJX6, A0A0D3GL09, A0A0D3GMH2, A0A0D3GRK2, A0A0D3GVV5, A0A0D3GXE8, A0A0D3H0K0, A0A0D3H0X8, A0A0D3HBC7, A0A0D3HEH5, A0A0D3HJB7, A0A0D3HMY1, A0A0D3HN45, A0A0D3HTD0, A0A0D3HWV8 -> Mixed, incl. MTERF superfamily, mitochondrial/chloroplastic, and Ion influx/efflux at host-pathogen interface
A0A0D3EJ44, A0A0D3EME2, A0A0D3EMM5, A0A0D3ENX3, A0A0D3ESH1, A0A0D3EU73, A0A0D3EV68, A0A0D3EYB3, A0A0D3EZD1, A0A0D3F0R2, A0A0D3F1S2, A0A0D3F6U1, A0A0D3F946, A0A0D3FAJ2, A0A0D3FID8, A0A0D3FQB6, A0A0D3FQW4, A0A0D3FR89, A0A0D3FWN7, A0A0D3FWN8, A0A0D3G052, A0A0D3G410, A0A0D3G7G2, A0A0D3GEE7, A0A0D3GEF4, A0A0D3GJR1, A0A0D3GJX6, A0A0D3GL09, A0A0D3GMH2, A0A0D3GRK2, A0A0D3GVV5, A0A0D3H0X8, A0A0D3HBC7, A0A0D3HEH5, A0A0D3HJB7, A0A0D3HMY1, A0A0D3HN45, A0A0D3HWV8 -> Mixed, incl. MTERF superfamily, mitochondrial/chloroplastic, and Ion influx/efflux at host-pathogen interface
A0A0D3EJ44, A0A0D3EME2, A0A0D3ESH1, A0A0D3EU73, A0A0D3EV68, A0A0D3EYB3, A0A0D3F0R2, A0A0D3F1S2, A0A0D3F6U1, A0A0D3F946, A0A0D3FQB6, A0A0D3FQW4, A0A0D3FR89, A0A0D3FWN7, A0A0D3FWN8, A0A0D3G052, A0A0D3G410, A0A0D3G7G2, A0A0D3GEE7, A0A0D3GEF4, A0A0D3GJR1, A0A0D3GJX6, A0A0D3GL09, A0A0D3GMH2, A0A0D3GRK2, A0A0D3GVV5, A0A0D3H0X8, A0A0D3HBC7, A0A0D3HEH5, A0A0D3HJB7, A0A0D3HMY1, A0A0D3HN45, A0A0D3HWV8 -> Mixed, incl. Mitochondrial termination factor repeats, and PSRP-3/Ycf65 superfamily
A0A0D3EME2, A0A0D3ESH1, A0A0D3EV68, A0A0D3EYB3, A0A0D3F0R2, A0A0D3F1S2, A0A0D3F6U1, A0A0D3F946, A0A0D3FQB6, A0A0D3FQW4, A0A0D3FR89, A0A0D3FWN7, A0A0D3FWN8, A0A0D3G052, A0A0D3G410, A0A0D3G7G2, A0A0D3GEF4, A0A0D3GJR1, A0A0D3GL09, A0A0D3GMH2, A0A0D3GRK2, A0A0D3GVV5, A0A0D3HBC7, A0A0D3HEH5, A0A0D3HJB7, A0A0D3HMY1, A0A0D3HN45, A0A0D3HWV8 -> Mixed, incl. Mitochondrial termination factor repeats, and PSRP-3/Ycf65 superfamily
A0A0D3EME2, A0A0D3ESH1, A0A0D3EV68, A0A0D3F0R2, A0A0D3F1S2, A0A0D3F6U1, A0A0D3F946, A0A0D3FQW4, A0A0D3FR89, A0A0D3FWN7, A0A0D3FWN8, A0A0D3G410, A0A0D3GJR1, A0A0D3GL09, A0A0D3GMH2, A0A0D3GRK2, A0A0D3GVV5, A0A0D3HBC7, A0A0D3HMY1, A0A0D3HWV8 -> Mixed, incl. PSRP-3/Ycf65 superfamily, and Ribosomal protein S21 superfamily
A0A0D3EME2, A0A0D3ESH1, A0A0D3EV68, A0A0D3F1S2, A0A0D3F946, A0A0D3FQW4, A0A0D3FR89, A0A0D3FWN7, A0A0D3FWN8, A0A0D3G410, A0A0D3GJR1, A0A0D3GL09, A0A0D3GMH2, A0A0D3GVV5, A0A0D3HMY1 -> Mixed, incl. PSRP-3/Ycf65 superfamily, and Ribosomal protein S21 superfamily
A0A0D3EME2, A0A0D3ESH1, A0A0D3EV68, A0A0D3F1S2, A0A0D3FR89, A0A0D3FWN7, A0A0D3FWN8, A0A0D3G410, A0A0D3GVV5, A0A0D3HMY1 -> Mixed, incl. PSRP-3/Ycf65 superfamily, and Ribosomal protein S21 superfamily
A0A0D3EME2, A0A0D3EV68, A0A0D3G410, A0A0D3GVV5, A0A0D3HMY1 -> Mixed, incl. 30S ribosomal protein, and Ribosomal protein L34
A0A0D3F3D3, A0A0D3F7A2, A0A0D3GSU8, A0A0D3H2F8, A0A0D3HVQ1 -> Mixed, incl. Protein phosphatase inhibitor 2 (IPP-2), and Small MutS-related domain
A0A0D3EML3, A0A0D3ESV5, A0A0D3GNM2, A0A0D3HBG3, A0A0D3HWS1 -> Mixed, incl. Positive regulation of anthocyanin metabolic process, and Proanthocyanidin biosynthetic process
A0A0D3EL24, A0A0D3GSP6, A0A0D3GXY8, A0A0D3HFA2, A0A0D3HPK2 -> Mixed, incl. Gastrulation, and GDSL-like Lipase/Acylhydrolase family
A0A0D3GA13, A0A0D3GC03, A0A0D3GR97, A0A0D3H106, A0A0D3HK35 -> SANT  SWI3, ADA2, N-CoR and TFIIIB DNA-binding domains, and Ethylene-activated signaling pathway
A0A0D3EKH7, A0A0D3F842, A0A0D3FAA4, A0A0D3FZV3, A0A0D3GEC0, A0A0D3HD73, A0A0D3HSU8 -> Mixed, incl. E2F Family, and Zn-cluster domain
A0A0D3EMV6, A0A0D3ES50, A0A0D3EUD4, A0A0D3FNP4, A0A0D3GD10, A0A0D3GD77, A0A0D3GV76 -> Mixed, incl. MYB-like transcription factor EOBI/EOBII-like, plant, and Putative pre-16S rRNA nuclease
A0A0D3EJ23, A0A0D3EJ25, A0A0D3EJ41, A0A0D3EVV6, A0A0D3EWX4, A0A0D3EYW0, A0A0D3F0Q0, A0A0D3F278, A0A0D3F4L8, A0A0D3F5T8, A0A0D3F7Z5, A0A0D3F8Y5, A0A0D3F9D7, A0A0D3FAN4, A0A0D3FG57, A0A0D3FH40, A0A0D3FNB7, A0A0D3FRC2, A0A0D3FZT5, A0A0D3G0P9, A0A0D3G1J9, A0A0D3G3C8, A0A0D3G758, A0A0D3G8R9, A0A0D3GY27, A0A0D3H3C1, A0A0D3HA49, A0A0D3HD43, A0A0D3HQ17 -> Mixed, incl. Peptidyl-threonine modification, and Zinc finger, SIAH-type
A0A0D3EVV6, A0A0D3EWX4, A0A0D3EYW0, A0A0D3F0Q0, A0A0D3F4L8, A0A0D3F5T8, A0A0D3F8Y5, A0A0D3F9D7, A0A0D3FAN4, A0A0D3FG57, A0A0D3FH40, A0A0D3FNB7, A0A0D3FRC2, A0A0D3FZT5, A0A0D3G8R9, A0A0D3HA49 -> Mixed, incl. Peptidyl-threonine modification, and WD repeat-containing protein DCAF7-like
A0A0D3EVV6, A0A0D3EWX4, A0A0D3EYW0, A0A0D3F4L8, A0A0D3F5T8, A0A0D3F8Y5, A0A0D3F9D7, A0A0D3FNB7, A0A0D3FRC2, A0A0D3FZT5, A0A0D3G8R9 -> Peptidyl-threonine modification, and WD repeat-containing protein DCAF7-like
A0A0D3F5T8, A0A0D3F8Y5, A0A0D3F9D7, A0A0D3FNB7, A0A0D3FZT5 -> WD repeat-containing protein DCAF7-like, and Peptidyl-threonine modification
A0A0D3EJ23, A0A0D3EJ25, A0A0D3EJ41, A0A0D3F7Z5, A0A0D3G0P9, A0A0D3G1J9, A0A0D3G3C8, A0A0D3G758, A0A0D3GY27, A0A0D3HQ17 -> Zinc finger, SIAH-type, and Peroxisome biogenesis protein 22
A0A0D3EJ41, A0A0D3F7Z5, A0A0D3G0P9, A0A0D3G1J9, A0A0D3HQ17 -> Peroxisome biogenesis protein 22, and RWD domain
A0A0D3EJ23, A0A0D3EJ25, A0A0D3G3C8, A0A0D3G758, A0A0D3GY27 -> E3 ubiquitin-protein ligase SINA-like, plant, and Seven in absentia protein family
A0A0D3EIP8, A0A0D3EKA1, A0A0D3EP37, A0A0D3EQF7, A0A0D3EQR8, A0A0D3ERM9, A0A0D3EYH1, A0A0D3F0E8, A0A0D3F6G9, A0A0D3FB89, A0A0D3FCK4, A0A0D3FE71, A0A0D3FHI2, A0A0D3FT65, A0A0D3FT66, A0A0D3FW19, A0A0D3FXW0, A0A0D3FZH8, A0A0D3G036, A0A0D3G2N8, A0A0D3G362, A0A0D3G3B1, A0A0D3G5P2, A0A0D3G954, A0A0D3G9P0, A0A0D3GKZ8, A0A0D3GR58, A0A0D3GV14, A0A0D3GV91, A0A0D3GWX4, A0A0D3H083, A0A0D3H3G3, A0A0D3H448, A0A0D3H8J7, A0A0D3H918, A0A0D3H9S7, A0A0D3HEY3, A0A0D3HJ50, A0A0D3HNG4, A0A0D3HPS6, A0A0D3HSV5, A0A0D3HWW6 -> DNA Double-Strand Break Repair, and BRCA1-associated
A0A0D3EIP8, A0A0D3EP37, A0A0D3EQR8, A0A0D3ERM9, A0A0D3EYH1, A0A0D3F0E8, A0A0D3FHI2, A0A0D3FT65, A0A0D3FT66, A0A0D3FXW0, A0A0D3FZH8, A0A0D3G036, A0A0D3G362, A0A0D3G3B1, A0A0D3G5P2, A0A0D3G954, A0A0D3G9P0, A0A0D3GKZ8, A0A0D3GV91, A0A0D3GWX4, A0A0D3H083, A0A0D3H918, A0A0D3H9S7, A0A0D3HEY3, A0A0D3HJ50, A0A0D3HNG4, A0A0D3HSV5, A0A0D3HWW6 -> Sensing of DNA Double Strand Breaks, and Breast cancer carboxy-terminal domain
A0A0D3EIP8, A0A0D3EQR8, A0A0D3ERM9, A0A0D3F0E8, A0A0D3FHI2, A0A0D3FXW0, A0A0D3FZH8, A0A0D3G036, A0A0D3G5P2, A0A0D3G954, A0A0D3G9P0, A0A0D3GV91, A0A0D3GWX4, A0A0D3H083, A0A0D3H918, A0A0D3H9S7, A0A0D3HEY3, A0A0D3HJ50, A0A0D3HSV5 -> Sensing of DNA Double Strand Breaks, and Breast cancer carboxy-terminal domain
A0A0D3EIP8, A0A0D3ERM9, A0A0D3F0E8, A0A0D3FXW0, A0A0D3G036, A0A0D3G9P0, A0A0D3GWX4, A0A0D3H083, A0A0D3H9S7, A0A0D3HEY3, A0A0D3HJ50 -> Sensing of DNA Double Strand Breaks, and BRCA1-associated
